Pathway: acetylcholine signaling pathway via muscarinic acetylcholine receptors engaging G alphaq protein family
Species: Heterocephalus glaber
Database: Rat Genome Database Pathway Ontology annotations
Description: Acetylcholine signaling via receptor type M1, M3 and M5 primarily engages G alphaq protein family resulting in activation of phospholipase C and mobilization of intracellular calcium. The receptors are expressed in various areas of the brain and the cell membrane of effector tissues.
Identifier: PW:0000855
Parent terms: is a acetylcholine signaling pathway via muscarinic acetylcholine receptor
Evidence codes: ISO sequence orthology

Genes annotated directly (6):
- Chrm5 (cholinergic receptor muscarinic 5): ISO PMID:23841840
- Gna11 (G protein subunit alpha 11): ISO PMID:23759942
- Gnaq (G protein subunit alpha q): ISO PMID:23759942
- Chrm3 (cholinergic receptor muscarinic 3): ISO PMID:23841840
- Chrm1 (cholinergic receptor muscarinic 1): ISO PMID:23841840
- Gna14 (G protein subunit alpha 14): ISO PMID:23759942
